Organism: Streptococcus anginosus subsp. whileyi CCUG 39159. Proteins placed by automatic annotation (unreviewed entries).

Sub-pathway: AMP from IMP
Step 1 of 2: adenylosuccinate synthase (EC 6.3.4.4). Genes: purA (HMPREF1043_1977, I0SD35)
  IMP + L-aspartate + GTP = N(6)-(1,2-dicarboxyethyl)-AMP + GDP + phosphate + 2 H(+) [RHEA:15753]
Step 2 of 2: adenylosuccinate lyase (EC 4.3.2.2). Genes: purB (HMPREF1043_1508, I0SC37)
  (2S)-2-[5-amino-1-(5-phospho-beta-D-ribosyl)imidazole-4-carboxamido]succinate = 5-amino-1-(5-phospho-beta-D-ribosyl)imidazole-4-carboxamide + fumarate [RHEA:23920]
  N(6)-(1,2-dicarboxyethyl)-AMP = fumarate + AMP [RHEA:16853]

Pathway: AMP biosynthesis via de novo pathway (purine metabolism) in Streptococcus anginosus subsp. whileyi CCUG 39159.
